Organism: Streptomyces lavendulae subsp. lavendulae. Proteins placed by automatic annotation (unreviewed entries).

Sub-pathway: 5-phospho-alpha-D-ribose 1-diphosphate from D-ribose 5-phosphate (route I)
Step 1 of 1: ribose-phosphate diphosphokinase (EC 2.7.6.1). Genes: prs1 (SLAV_22430, A0A2K8PHU3), prs2 (SLAV_40120, A0A2K8PST1)
  D-ribose 5-phosphate + ATP = 5-phospho-alpha-D-ribose 1-diphosphate + AMP + H(+) [RHEA:15609]

Pathway: 5-phospho-alpha-D-ribose 1-diphosphate biosynthesis (metabolic intermediate biosynthesis) in Streptomyces lavendulae subsp. lavendulae.
